Chromatin organisation > post-translational histone modification > histone lysine methylation > histone methylation reader activities > histone H3K9 methylation reader (AGDP1)
Elaeis guineensis, MapMan bin assignment (PLAZA 5.0)

Identifier: 12.3.3.9.1
Parent bin: Chromatin organisation > post-translational histone modification > histone lysine methylation > histone methylation reader activities

Genes assigned to this bin (1):
- p5.00_sc00033_p0210
